A KEGG organism pathway
Organism: Squalius cephalus (European chub)
Genes are placed on KEGG's reference pathway by orthology. The organism may not use every step.
Only part of this genome's gene assignments is listed here.

## Reactions
Phenylpyruvate <=> L-Phenylalanine. L-Phenylalanine + 2-Oxoglutarate <=> Phenylpyruvate + L-Glutamate (R00694, EC 2.6.1.1, 2.6.1.5). Catalysed by tyrosine aminotransferase: tat (307159975); aspartate aminotransferase, mitochondrial: got2b (307155028), got2a (307159927).
3-(4-Hydroxyphenyl)pyruvate <=> L-Tyrosine. L-Tyrosine + 2-Oxoglutarate <=> 3-(4-Hydroxyphenyl)pyruvate + L-Glutamate (R00734, EC 2.6.1.1, 2.6.1.5). Catalysed by tyrosine aminotransferase: tat; aspartate aminotransferase, mitochondrial: got2b, got2a.

Name of this pathway: Phenylalanine, tyrosine and tryptophan biosynthesis - Squalius cephalus (European chub)
KEGG pathway scep00400
Class: Metabolism > Amino acid metabolism
